Organism: Arcanobacterium buesumense. Proteins placed by automatic annotation (unreviewed entries).

Member: phosphoenolpyruvate carboxykinase (GTP) (EC 4.1.1.32). Genes: pckG (HC352_02635, A0A6H2EJK5), pckG (HC352_00995, A0A6H2ENH3)
  oxaloacetate + GTP = phosphoenolpyruvate + GDP + CO2 [RHEA:10388]
Member: glucose-6-phosphate isomerase (EC 5.3.1.9). Genes: pgi (HC352_06640, A0A6H2EMC4)
  alpha-D-glucose 6-phosphate = beta-D-fructose 6-phosphate [RHEA:11816]
Member: triose-phosphate isomerase (EC 5.3.1.1). Genes: tpiA (HC352_04210, A0A6H2EJN8)
  D-glyceraldehyde 3-phosphate = dihydroxyacetone phosphate [RHEA:18585]

Pathway: gluconeogenesis (carbohydrate biosynthesis) in Arcanobacterium buesumense.
